Fructose and mannose metabolism in Faecalicatena fissicatena KCTC 15010
Subsystem of EMBL GEMs Faecalicatena fissicatena KCTC 15010, a genome-scale metabolic model of Faecalicatena fissicatena KCTC 15010. It holds 3 reactions and 7 genes.
The model file names no subsystems; reactions are grouped by the subsystem or pathway that their identifiers have in BiGG, VMH, KEGG or MetaCyc, so a group may be only a fragment of its pathway.

1. D Fructose 1 phosphate D glyceraldehyde 3 phosphate lyase, EC 4.1.2.13
   D-Fructose 1-phosphate <-> Dihydroxyacetone phosphate + D-Glyceraldehyde  (cytosol)
   Genes: WP_009002003.1 or WP_035312250.1 or WP_047775894.1

2. L-rhamnose transport via proton symport
   H+ [extracellular space] + L-Rhamnose [extracellular space] -> H+ [cytosol] + L-Rhamnose [cytosol]

3. D sorbitol dehydrogenase  D fructose producing, EC 1.1.1.15
   NAD+ + D-Sorbitol -> D-Fructose + H+ + NADH  (cytosol)
   Genes: WP_009003903.1 or WP_047774056.1 or WP_047774060.1 or WP_084727522.1

Genes: WP_009002003.1, WP_035312250.1, WP_047775894.1, WP_009003903.1, WP_047774056.1, WP_047774060.1, WP_084727522.1